A KEGG organism pathway
Organism: Hydractinia symbiolongicarpus (Eukaryotes > Animals > other Eumetazoa > Cnidarians)
The steps and any description are KEGG's general ones. This genome's genes are matched to them by orthology.

Interactions and regulation (reference wiring, genes placed by orthology)
- 130622155 [PIK3CA_B_D]/130636519 [PIK3CA_B_D]/130630392 [PIK3R1_2_3] activates Phosphatidylinositol-3,4,5-trisphosphate by phosphorylation.
- Phosphatidylinositol-3,4,5-trisphosphate activates 130649074 [PDPK1].
- 130649074 [PDPK1] activates 130641291 [AKT]/130641292 [AKT]/130641293 [AKT] by phosphorylation.
- 130641291 [AKT]/130641292 [AKT]/130641293 [AKT] inhibits 130653951 [TSC2] by phosphorylation.
- 130653951 [TSC2] inhibits 130621588 [RHEB].
- 130621588 [RHEB] activates the complex of 130649293 [RAPTOR] + 130644603 [DEPTOR] + 130654034 [MTOR] + 130630306 [MLST8].
- The complex of 130649293 [RAPTOR] + 130644603 [DEPTOR] + 130654034 [MTOR] + 130630306 [MLST8] activates 130623772 [IGBP1] and 130624298 [RPS6KB].
- The complex of 130649293 [RAPTOR] + 130644603 [DEPTOR] + 130654034 [MTOR] + 130630306 [MLST8] inhibits 130624173 [ULK2] by phosphorylation.
- 130623772 [IGBP1] activates 130653977 [PPP2C].
- 130653977 [PPP2C] inhibits 130624173 [ULK2] by dephosphorylation.
- 130624173 [ULK2] activates 130657501 [ATG2] and 130658015 [BECN] by phosphorylation.
- 130624173 [ULK2] activates 130656191 [ATG14L].
- 130624173 [ULK2] binds 130645314 [ATG101].
- 130657501 [ATG2] binds 130648819 [WIPI1_2]/130612201 [WDR45]/130648713 [WDR45].
- 130648819 [WIPI1_2]/130612201 [WDR45]/130648713 [WDR45] activates 130636593 [ATG16L1].
- 130658015 [BECN] activates 130640511 [PIK3C3]/130643445 [PIK3C3].
- 130640511 [PIK3C3]/130643445 [PIK3C3] activates 1-Phosphatidyl-D-myo-inositol by phosphorylation.
- 130656191 [ATG14L] binds 130658015 [BECN].
- 130628733 [PTEN] inhibits Phosphatidylinositol-3,4,5-trisphosphate by dephosphorylation.
- 130629027 [KRAS]/130653954 [RRAS2] indirectly activates 130649074 [PDPK1].
- 130632013 [MAP2K1] activates 130623479 [ERK] by phosphorylation.
- 130623479 [ERK] activates 130653951 [TSC2] by phosphorylation.
- 130644603 [DEPTOR] inhibits 130654034 [MTOR].
- The complex of 130630234 [C9ORF72] + 130641314 [WDR41]/130644312 [WDR41] activates 130653897 [RAB8A]/130656338 [RAB8A]/130645453 [RAB39B].
- 130653897 [RAB8A]/130656338 [RAB8A]/130645453 [RAB39B] binds GDP.
- 130653897 [RAB8A]/130656338 [RAB8A]/130645453 [RAB39B] binds GTP.
- 130656278 [RAB1A] activates 130630234 [C9ORF72].
- 130630234 [C9ORF72] binds 130624173 [ULK2].
- 130625566 [PRKCD] activates 130647925 [JNK].
- 130647925 [JNK] inhibits 130655562 [BCL2L1] by phosphorylation.
- 130655562 [BCL2L1] inhibits 130658015 [BECN].
- The complex of 130636710 [RRAGA_B] + 130647471 [RRAGC_D] activates the complex of 130649293 [RAPTOR] + 130644603 [DEPTOR] + 130654034 [MTOR] + 130630306 [MLST8].
- 130630306 [MLST8] binds 130654034 [MTOR].
- 130623896 [STK11] activates 130629476 [PRKAA] by phosphorylation.
- 130629476 [PRKAA] activates 130653951 [TSC2] by phosphorylation.
- 130629476 [PRKAA] inhibits 130649293 [RAPTOR] by phosphorylation.
- 130649293 [RAPTOR] binds 130654034 [MTOR].
- 130645116 [MAP3K7] activates 130629476 [PRKAA] by phosphorylation.
- 130629238 [PKA]/130629435 [PKA] inhibits 130629476 [PRKAA], 130624173 [ULK2] and 130613874 [GABARAP] group (130613874 [GABARAP], 130642108 [GABARAP], 130628810 [MAP1LC], 130656556 [MAP1LC], 130657028 [MAP1LC]) by phosphorylation.
- 130655305 [ITPR1] inhibits 130658015 [BECN].
- 130612339 [TRAF6] activates 130624173 [ULK2] by ubiquitination.
- 130623752 [VMP1] activates 130658015 [BECN].
- 130654168 [SUPT20H] activates 130621505 [ATG9].
- 130612227 [SH3GLB1] activates 130635827 [UVRAG] and 130621505 [ATG9].
- 130635827 [UVRAG] indirectly inhibits 130656191 [ATG14L].
- 130635827 [UVRAG] activates 130636429 [RUBCN] and 130658015 [BECN].
- 130636429 [RUBCN] indirectly inhibits 130640511 [PIK3C3]/130643445 [PIK3C3].
- 130649190 [ERN1] indirectly activates 130647925 [JNK].
- 130644598 [EIF2AK3] activates 130654730 [EIF2S1] by phosphorylation.
- 130640981 [EIF2AK4] activates 130654730 [EIF2S1] by phosphorylation.
- 130655133 [HMGB1] activates 130658015 [BECN].
- 130612616 [PIK3R4] activates 130640511 [PIK3C3]/130643445 [PIK3C3].
- 130622874 [MTMR3_4] inhibits 1-Phosphatidyl-1D-myo-inositol 3-phosphate by dephosphorylation.
- 1-Phosphatidyl-1D-myo-inositol 3-phosphate activates 130648819 [WIPI1_2]/130612201 [WDR45]/130648713 [WDR45] and 130657985 [ZFYVE1].
- 130625335 [MTMR14] inhibits 1-Phosphatidyl-1D-myo-inositol 3-phosphate by dephosphorylation.
- 130655583 [ATG7] activates 130632403 [ATG12] and 130613874 [GABARAP] group.
- 130632403 [ATG12] binds 130654202 [ATG5].
- 130629678 [ATG10L]/130629838 [ATG10L] activates 130632403 [ATG12].
- 130636593 [ATG16L1] binds the complex of 130654202 [ATG5] + 130632403 [ATG12].
- 130655043 [RAB33B] activates 130636593 [ATG16L1].
- The complex of 130632403 [ATG12] + 130654202 [ATG5] + 130636593 [ATG16L1] activates 130636046 [ATG3].
- The complex of 130632403 [ATG12] + 130654202 [ATG5] + 130636593 [ATG16L1] indirectly activates 130613874 [GABARAP] group.
- 130636046 [ATG3] activates 130613874 [GABARAP] group.
- 130629582 [ATG4]/130636733 [ATG4] activates 130613874 [GABARAP] group.
- Phosphatidylethanolamine binds 130613874 [GABARAP] group.
- 130613874 [GABARAP] group binds 130646976 [WDFY3].
- 130646976 [WDFY3] binds 130636750 [RP-L40e]/130657959 [RP-S27Ae].
- 130644583 [YKT6] binds 130623481 [SNAP29].
- 130613874 [GABARAP] group binds 130656715 [EPG5], 130642104 [PLEKHM1], 130645567 [VPS11] group (130645567 [VPS11], 130622396 [VPS16], 130629309 [VPS18], 130623435 [VPS33A], 130614735 [VPS39], 130621578 [VPS41]) and 130641002 [GORASP].
- 130656715 [EPG5] binds 130626044 [RAB7A].
- 130641002 [GORASP] binds 130636419 [LAMP1_2].
- 130645567 [VPS11] group binds 130626044 [RAB7A].
- 130642104 [PLEKHM1] binds 130626044 [RAB7A].

Genes
- 130640511: phosphatidylinositol 3-kinase catalytic subunit type 3-like isoform X1 [K00914; EC 2.7.1.137]
- 130643445: phosphatidylinositol 3-kinase catalytic subunit type 3-like isoform X1 [K00914; EC 2.7.1.137]
- 130622155: phosphatidylinositol 4,5-bisphosphate 3-kinase catalytic subunit delta isoform-like [K00922; EC 2.7.1.153]
- 130636519: phosphatidylinositol 4,5-bisphosphate 3-kinase catalytic subunit delta isoform-like [K00922; EC 2.7.1.153]
- 130628733: phosphatidylinositol 3,4,5-trisphosphate 3-phosphatase and dual-specificity protein phosphatase PTEN-like isoform X1 [K01110; EC 3.1.3.16, 3.1.3.48, 3.1.3.67]
- 130647676: cathepsin B-like [K01363; EC 3.4.22.1]
- 130647677: cathepsin B-like [K01363; EC 3.4.22.1]
- 130645300: procathepsin L-like [K01365; EC 3.4.22.15]
- 130662693: lysosomal aspartic protease-like [K01379; EC 3.4.23.5]
- 130662694: lysosomal aspartic protease-like [K01379; EC 3.4.23.5]
- 130630392: phosphatidylinositol 3-kinase regulatory subunit alpha-like isoform X1 [K02649]
- 130636750: ubiquitin-large subunit ribosomal protein L40e [K02927]
- 130657959: ubiquitin-small subunit ribosomal protein S27Ae [K02977]
- 130612339: TNF receptor-associated factor 6-like [K03175; EC 2.3.2.27]
- 130654730: eukaryotic translation initiation factor 2 subunit 1-like [K03237]
- 130629238: cAMP-dependent protein kinase catalytic subunit alpha-like isoform X1 [K04345; EC 2.7.11.11]
- 130629435: cAMP-dependent protein kinase catalytic subunit alpha-like isoform X1 [K04345; EC 2.7.11.11]
- 130632013: dual specificity mitogen-activated protein kinase kinase 1-like [K04368; EC 2.7.12.2]
- 130623479: mitogen-activated protein kinase 1-like [K04371; EC 2.7.11.24]
- 130653977: serine/threonine-protein phosphatase 2A catalytic subunit beta isoform [K04382; EC 3.1.3.16]
- 130645116: mitogen-activated protein kinase kinase kinase 7-like [K04427; EC 2.7.11.25]
- 130647925: stress-activated protein kinase JNK-like [K04440; EC 2.7.11.24]
- 130641291: RAC-alpha serine/threonine-protein kinase-like [K04456; EC 2.7.11.1]
- 130641292: RAC-beta serine/threonine-protein kinase-like [K04456; EC 2.7.11.1]
- 130641293: RAC-gamma serine/threonine-protein kinase-like [K04456; EC 2.7.11.1]
- 130655562: bcl-2-like protein 1 [K04570]
- 130624298: ribosomal protein S6 kinase beta-2-like isoform X1 [K04688; EC 2.7.11.1]
- 130655305: inositol 1,4,5-trisphosphate receptor type 1-like [K04958]
- 130625026: serine/threonine-protein kinase TBK1-like [K05410; EC 2.7.11.10]
- 130625566: protein kinase C delta type-like [K06068; EC 2.7.11.13]
- 130649074: 3-phosphoinositide-dependent protein kinase 1-like [K06276; EC 2.7.11.1]
- 130636419: lysosome-associated membrane glycoprotein 2-like [K06528]
- 130629476: 5'-AMP-activated protein kinase catalytic subunit alpha-2-like [K07198; EC 2.7.11.31]
- 130654034: serine/threonine-protein kinase mTOR-like [K07203; EC 2.7.11.1]
- 130649293: regulatory-associated protein of mTOR-like [K07204]
- 130653951: tuberin-like [K07207]
- 130621588: Ras homolog enriched in brain [K07208]
- 130623896: serine/threonine-protein kinase STK11-like [K07298; EC 2.7.11.1]
- 130629027: ras-like protein RAS1 [K07827]
- 130653954: Ras-related protein R-Ras2 [K07830]
- 130656278: ras-related protein ORAB-1 [K07874]
- 130626044: ras-related protein rab7 [K07897; EC 3.6.5.2]
- 130653897: GTP-binding protein Di-Ras1-like [K07901]
- 130656338: ras-related protein Rab-8A-like [K07901]
- 130655043: putative Ras-related protein Rab-33 [K07920]
- 130645453: ras-related protein Rab-39B-like [K07925]
- 130630306: target of rapamycin complex subunit lst8-like [K08266]
- 130640859: hypoxia-inducible factor 1-alpha-like [K08268]
- 130624173: serine/threonine-protein kinase unc-51-like isoform X1 [K08269; EC 2.7.11.1]
- 130612616: phosphoinositide 3-kinase regulatory subunit 4-like isoform X1 [K08333; EC 2.7.11.1]
- 130658015: beclin-1-like [K08334]
- 130632403: autophagy protein 12-like [K08336]
- 130655583: ubiquitin-like modifier-activating enzyme ATG7 isoform X1 [K08337]
- 130654202: autophagy protein 5-like [K08339]
- 130613874: gamma-aminobutyric acid receptor-associated protein-like 2 [K08341]
- 130642108: gamma-aminobutyric acid receptor-associated protein [K08341]
- 130629582: cysteine protease atg4da-like [K08342; EC 3.4.22.-]
- 130636733: cysteine protease ATG4B-like [K08342; EC 3.4.22.-]
- 130636046: ubiquitin-like-conjugating enzyme ATG3 [K08343]
- 130623481: soluble NSF attachment protein 29-like isoform X1 [K08509]
- 130644583: synaptobrevin homolog YKT6-like [K08516]
- 130649190: serine/threonine-protein kinase/endoribonuclease IRE1-like [K08852; EC 2.7.11.1, 3.1.26.-]
- 130644598: eukaryotic translation initiation factor 2-alpha kinase 3-like [K08860; EC 2.7.11.1]
- 130628810: microtubule-associated proteins 1A/1B light chain 3B-like [K10435]
- 130656556: microtubule-associated proteins 1A/1B light chain 3C-like [K10435]
- 130657028: microtubule-associated proteins 1A/1B light chain 3C-like [K10435]
- 130655133: high mobility group protein B1 [K10802]
- 130612227: endophilin-B1-like [K11248]
- 130636710: Ras-related GTP-binding protein A/B [K16185]
- 130647471: Ras-related GTP-binding protein C/D [K16186]
- 130640981: eIF-2-alpha kinase GCN2-like isoform X1 [K16196; EC 2.7.11.1]
- 130657985: zinc finger FYVE domain-containing protein 1-like [K17603]
- 130623772: immunoglobulin-binding protein 1-like [K17606]
- 130629678: ubiquitin-like-conjugating enzyme ATG10 [K17888]
- 130629838: ubiquitin-like-conjugating enzyme ATG10 [K17888]
- 130656191: beclin 1-associated autophagy-related key regulator-like [K17889]
- 130636593: autophagy-related protein 16-1-like [K17890]
- 130657501: autophagy-related protein 2 homolog B-like [K17906]
- 130621505: autophagy-related protein 9A-like isoform X1 [K17907]
- 130648819: WD repeat domain phosphoinositide-interacting protein 2-like [K17908]
- 130622874: myotubularin-related protein 3-like [K18082; EC 3.1.3.48, 3.1.3.64, 3.1.3.95]
- 130625335: myotubularin-related protein 14-like isoform X1 [K18086; EC 3.1.3.64, 3.1.3.95]
- 130636429: run domain Beclin-1-interacting and cysteine-rich domain-containing protein-like [K19330]
- 130645314: autophagy-related protein 101-like [K19730]
- 130645567: vacuolar protein sorting-associated protein 11 homolog [K20179]
- 130622396: vacuolar protein sorting-associated protein 16 homolog [K20180]
- 130629309: vacuolar protein sorting-associated protein 18 homolog [K20181]
- 130623435: vacuolar protein sorting-associated protein 33A-like [K20182]
- 130614735: vam6\/Vps39-like protein [K20183]
- 130621578: vacuolar protein sorting-associated protein 41 homolog [K20184]
- 130644603: DEP domain-containing mTOR-interacting protein-like [K20402]
- 130654168: transcription factor SPT20 homolog [K21245]
- 130623752: vacuole membrane protein 1 [K21248]
- 130635827: UV radiation resistance-associated protein-like [K21249]
- 130646976: WD repeat and FYVE domain-containing protein 3-like [K22262]
- 130612201: WD repeat domain phosphoinositide-interacting protein 4-like [K22991]
- 130648713: WD repeat domain phosphoinositide-interacting protein 3-like [K22991]
- 130642104: uncharacterized protein LOC130642104 [K23282]
- 130630234: guanine nucleotide exchange factor C9orf72 homolog isoform X1 [K23609]
- 130641314: WD repeat-containing protein 41-like [K23610]
- 130644312: WD repeat-containing protein 41-like [K23610]
- 130656715: ectopic P granules protein 5 homolog [K23883]
- 130641002: Golgi reassembly-stacking protein [K26797]

The pathway described above: Autophagy - animal - Hydractinia symbiolongicarpus
KEGG pathway hsy04140
Class: Cellular Processes > Transport and catabolism
